Organism: Paenisporosarcina cavernae. Proteins placed by automatic annotation (unreviewed entries).

Sub-pathway: D-glyceraldehyde 3-phosphate and acetaldehyde from 2-deoxy-alpha-D-ribose 1-phosphate
Step 2 of 2: deoxyribose-phosphate aldolase (EC 4.1.2.4). Genes: deoC (D3873_06875, A0A385YVM3)
  2-deoxy-D-ribose 5-phosphate = D-glyceraldehyde 3-phosphate + acetaldehyde [RHEA:12821]

Pathway: 2-deoxy-D-ribose 1-phosphate degradation (carbohydrate degradation) in Paenisporosarcina cavernae.
